EMBL GEMs Lactobacillus hordei DSM 19519, a genome-scale metabolic model of Lactobacillus hordei DSM 19519: subsystems with one or two reactions
The model file names no subsystems; reactions are grouped by the subsystem or pathway that their identifiers have in BiGG, VMH, KEGG or MetaCyc, so a group may be only a fragment of its pathway.

Ubiquinone and other terpenoid-quinone biosynthesis
- 2-Oxoglutarate + H+ + Isochorismate -> 2-Succinyl-6-hydroxy-2,4-cyclohexadiene-1-carboxylate + CO2 + Pyruvate in the cytosol. 2 succinyl 6 hydroxy 2 4 cyclohexadiene 1 carboxylate synthase (EC 2.2.1.9, 2.5.1.64, 4.1.1.71), encoded by menD [WP_057869494_1].

Benzoate degradation
- Coenzyme A + 3-Oxoadipyl-CoA -> Acetyl-CoA + Succinyl-CoA in the cytosol. 3-oxoadipyl-CoA thiolase (EC 2.3.1.174), no gene assigned.

Urea cycle and metabolism of amino groups
- 4-Aminobutanal + H2O + Nicotinamide adenine dinucleotide phosphate -> 4-Aminobutanoate + 2 H+ + Nicotinamide adenine dinucleotide phosphate - reduced in the cytosol. 4-Aminobutyraldehyde:NAD+ oxidoreductase (EC 1.2.1.3), no gene assigned.

Carbohydrate Metabolism
- (S)-2-Acetolactate + H+ -> CO2 + R Acetoin in the cytosol. Acetolactate decarboxylase (EC 4.1.1.5), encoded by WP_083481902.1.

Lipids
- O2 + 2 2-Methylbutanoyl-CoA -> 2 H2O + 2 Trans-2-Methylbut-2-enoyl-CoA in the cytosol. Acyl CoA dehydrogenase  2 methylbutnoyl CoA (EC 1.3.99.2), no gene assigned.

Pyruvate Met
- Acetyl phosphate + H2O -> Acetate + H+ + Phosphate in the cytosol. Acylphosphatase (2) (EC 3.6.1.7), encoded by G6O70_RS07450 [WP_057869539_1].

Nucleotides
- DAMP + DATP <-> 2 DADP in the cytosol. Adenylate kinase (d form), encoded by G6O70_RS04265 [WP_057869832_1].

Glycerolipid metabolism
- D-Glyceraldehyde + H+ + Nicotinamide adenine dinucleotide phosphate - reduced -> Glycerol + Nicotinamide adenine dinucleotide phosphate in the cytosol. Alcohol dehydrogenase  glycerol  NADP (EC 1.1.1.72), encoded by G6O70_RS03425 [WP_057869733_1].
- ATP + Dihydroxyacetone -> ADP + Dihydroxyacetone phosphate + H+ in the cytosol. Dihydroxyacetone kinase (EC 2.7.1.29), encoded by dhaK [WP_057869276_1].

Alternate Carbon and Nitrogen source, Amines and Polyamines Metabolism
- Betaine aldehyde + H2O + Nicotinamide adenine dinucleotide phosphate -> Glycine betaine + 2 H+ + Nicotinamide adenine dinucleotide phosphate - reduced in the cytosol. Betaine-aldehyde dehydrogenase (EC 1.2.1.8), no gene assigned.

Starch and sucrose metabolism
- ATP + H2O + Cellobiose -> ADP + D-Glucose 6-phosphate + D-Glucose + H+ in the cytosol. Beta-glucoside kinase, encoded by G6O70_RS06785 [WP_057869152_1].
- H2O + Maltose -> 2 D-Glucose in the cytosol. Alpha glucosidase (EC 3.2.1.20), encoded by G6O70_RS04530 [WP_057868648_1].

Cellulose Metabolism
- 2 H2O + Cellulose (n=6 repeating units) -> 3 Cellobiose in the cytosol. Celluase, no gene assigned.

Other Amino Acid Metabolism
- Choline + Nicotinamide adenine dinucleotide -> Betaine aldehyde + H+ + Nicotinamide adenine dinucleotide - reduced in the cytosol. Choline dehydrogenase (EC 1.1.1.1), encoded by adhE [WP_057870217_1].

Folate biosynthesis
- Dihydroneopterin -> Glycolaldehyde + 2 Amino 4 hydroxy 6 hydroxymethyl 7 8 dihydropteridine in the cytosol. Dihydroneopterin aldolase, no gene assigned.
- 4-Aminobenzoate + 2 Amino 4 hydroxy 6 hydroxymethyl 7 8 dihydropteridine -> Dihydropteroate + H2O in the cytosol. Dihydropteroate synthase, no gene assigned.

Phenylacetyl-CoA pathway
- Coenzyme A + 2 H2O + 1,2-Dihydroxy-1,2-dihydrophenylacetyl-CoA -> (3S)-3-Hydroxyadipyl-CoA + Acetyl-CoA + H+ + H2 in the cytosol. 1,2-Dihydroxy-1,2-dihydrophenylacetyl-CoA Hydratase/Isomerase/Ketothiolase complex, no gene assigned.

Polyprenyl Metabolism
- Farnesyl diphosphate + 7 Isopentenyl diphosphate -> 7 Diphosphate + All trans Decaprenyl diphosphate in the cytosol. Decaprenyl synthase (EC 2.5.1.91), no gene assigned.
- Isopentenyl diphosphate + All trans Decaprenyl diphosphate -> Diphosphate + Undecaprenyl diphosphate in the cytosol. Undecaprenyl-diphosphate synthase, encoded by G6O70_RS08810 [WP_057868499_1].

Fatty Acid Degradation
- ATP + Coenzyme A + Tetradecanoate (n-C14:0) -> AMP + Diphosphate + Tetradecanoyl-CoA (n-C14:0CoA) in the cytosol. Fatty acid  CoA ligase  tetradecanoate, encoded by G6O70_RS08320 [WP_057869605_1].

Fatty acid activation
- ATP + Coenzyme A + Hexadecanoate (n-C16:0) -> AMP + Palmitoyl-CoA (n-C16:0CoA) + Diphosphate in the cytosol. Fatty acid  CoA ligase  hexadecanoate (EC 6.2.1.3), encoded by G6O70_RS08320 [WP_057869605_1].

Fructose and mannose metabolism
- D-Fructose 1-phosphate <-> Dihydroxyacetone phosphate + D-Glyceraldehyde in the cytosol. D Fructose 1 phosphate D glyceraldehyde 3 phosphate lyase (EC 4.1.2.13), encoded by G6O70_RS10665 [WP_057869903_1].

Phosphate and sulfur
- O2 + Flavin mononucleotide reduced + Isethionate -> FMN + Glycolaldehyde + H+ + H2O + Sulfite in the cytosol. FMN dependent monooxygenase  isethionate, no gene assigned.

Glycine, serine and threonine metabolism
- Glycine + H+ + Lipoylprotein -> CO2 + S Aminomethyldihydrolipoylprotein in the cytosol. Glycine-cleavage complex (EC 1.4.4.2), no gene assigned.

One carbon pool by folate
- 5,6,7,8-Tetrahydrofolate + S Aminomethyldihydrolipoylprotein -> 5,10-Methylenetetrahydrofolate + Ammonium + Dihydrolipolprotein in the cytosol. Glycine cleavage complex (EC 2.1.2.10), no gene assigned.

Galactose metabolism
- H2O + Tryptophanyl-beta-D-glucuronide -> D-Glucuronate + H+ + L-Tryptophan in the cytosol. Beta-glucuronidase (tryptophanyl), no gene assigned.
- L-Tryptophan + UDP-D-glucuronate <-> UDP + Tryptophanyl-beta-D-glucuronide in the cytosol. Glucuronosyltransferase (tryptophanyl), no gene assigned.

Glutamate metabolism
- ATP + L-Glutamate + Ammonium -> ADP + L-Glutamine + H+ + Phosphate in the cytosol. Glutamine synthetase (EC 6.3.1.2), encoded by glnA [WP_057869073_1].
- 2-Oxoglutarate + L-Glutamine + H+ + Nicotinamide adenine dinucleotide phosphate - reduced -> 2 L-Glutamate + Nicotinamide adenine dinucleotide phosphate in the cytosol. Glutamate synthase (NADPH) (EC 1.4.1.13), encoded by G6O70_RS02390 [WP_057869527_1] and gltB [WP_057869528_1].

Glyoxylate Metabolism
- ATP + (R)-Glycerate -> 3-Phospho-D-glycerate + ADP + H+ in the cytosol. Glycerate kinase (EC 2.7.1.31), encoded by G6O70_RS11040 [WP_057869187_1].

Glyoxylate and dicarboxylate metabolism
- Glycolate + O2 -> Glyoxylate + Hydrogen peroxide in the cytosol. Glycolate oxidase (EC 1.1.3.15), encoded by G6O70_RS01465 [WP_057869261_1].

Glutathione metabolism
- 2 Reduced glutathione + Hydrogen peroxide -> Oxidized glutathione + 2 H2O in the cytosol. Glutathione peridoxase (EC 1.11.1.9), encoded by G6O70_RS03865 [WP_057869451_1].

Putative Transporters
- 3-hydroxycinnamic acid [extracellular space] + H+ [extracellular space] <-> 3-hydroxycinnamic acid [cytosol] + H+ [cytosol]. 3-hydroxycinnamic acid transport via proton symport, reversible, no gene assigned.

Energy Metabolism
- 2 H2 + Nicotinamide adenine dinucleotide phosphate + Ferredoxin (oxidized form 4:2) <-> 3 H+ + Nicotinamide adenine dinucleotide phosphate - reduced + Ferredoxin (reduced form 4:2) in the cytosol. Ferredoxin NADPH linked hydrogenase, no gene assigned.

Central Metabolism
- Myo-Inositol + Nicotinamide adenine dinucleotide -> H+ + Nicotinamide adenine dinucleotide - reduced + 2-Inosose in the cytosol. Inositol 2-dehydrogenase (EC 1.1.1.18), encoded by G6O70_RS11320 [WP_057869239_1].

ATP-driven transport
- ATP [cytosol] + H2O [cytosol] + L-Lysine [extracellular space] -> ADP [cytosol] + H+ [cytosol] + L-Lysine [cytosol] + Phosphate [cytosol]. L-lysine transport via ABC system (EC 3.6.3.21), encoded by G6O70_RS04030 [WP_057869420_1].

Inositol phosphate metabolism
- D-Glucose 6-phosphate -> 1D-myo-Inositol 1-phosphate in the cytosol. Myo Inositol 1 phosphate synthase (EC 5.5.1.4), no gene assigned.

Sulfur metabolism
- 3 H2O + 3 Nicotinamide adenine dinucleotide phosphate + Methanethiol <-> 4 H+ + Methanesulfonate + 3 Nicotinamide adenine dinucleotide phosphate - reduced in the cytosol. Metanesulfonate reductase  NADPH2 (EC 1.8.2.2), no gene assigned.
- 2 Reduced glutathione + Thiosulfate <-> Oxidized glutathione + Hydrogen sulfide + Sulfite in the cytosol. Thiosulfate Reductase (EC 2.8.1.3), no gene assigned.

Wood Ljungadhl Pathway
- H+ + 5,10-Methylenetetrahydrofolate + 2 Nicotinamide adenine dinucleotide - reduced + Ferredoxin (oxidized form 4:2) <-> 5-Methyltetrahydrofolate + 2 Nicotinamide adenine dinucleotide + Ferredoxin (reduced form 4:2) in the cytosol. 5,10-methylenetetrahydrofolate reductase (Ferredoxin) Electron bifurcating, no gene assigned.

Nicotinate and nicotinamide metabolism
- H+ + Nicotinate + 5-Phospho-alpha-D-ribose 1-diphosphate -> Nicotinate D-ribonucleotide + Diphosphate in the cytosol. NAPRTase (EC 2.4.2.11), encoded by G6O70_RS05785 [WP_057869637_1] or G6O70_RS05330 [WP_057870375_1].

Other
- H+ + Ammonia <-> Ammonium in the cytosol. Ammomnium proton dissociation, spontaneous (no gene).

Biomass and maintenance functions
- ATP + H2O -> ADP + H+ + Phosphate in the cytosol. Nucleoside-triphosphatase (ATP) (EC 3.6.4.9), encoded by dnaK [WP_057868484_1] or rsgA [WP_057869072_1] or ftsH [WP_057870062_1].
- ATP + H2O -> ADP + H+ + Phosphate in the cytosol. ATP maintenance requirement (EC 3.6.1.15, 3.6.1.3, 3.6.1.5), spontaneous (no gene).

Amino Acid Metabolism
- Glyceraldehyde 3-phosphate + L-Glutamine + Alpha-D-Ribose 5-phosphate -> L-Glutamate + H+ + 3 H2O + Phosphate + Pyridoxal 5'-phosphate in the cytosol. Pyridoxal-5-phosphate synthase, no gene assigned.
- N2-Acetyl-L-ornithine + L-Glutamate <-> N-Acetyl-L-glutamate + Ornithine in the cytosol. Ornithine transacetylase (EC 2.3.1.35), encoded by argJ [WP_057869258_1] or G6O70_RS10320 [WP_057870178_1].

TCA cycle
- ATP + Bicarbonate + Pyruvate -> ADP + H+ + Oxaloacetate + Phosphate in the cytosol. Pyruvate carboxylase (EC 6.4.1.1), encoded by G6O70_RS09420 [WP_057868995_1].
- Nicotinamide adenine dinucleotide + Dihydrolipoamide -> H+ + Nicotinamide adenine dinucleotide - reduced + Lipoamide in the cytosol. Pyruvate dehydrogenase (dihydrolipoamide dehydrogenase) reversible (EC 1.8.1.4), encoded by lpdA [WP_057869467_1].

Gluconeogenesis
- H+ + Pyruvate + Lipoamide -> CO2 + S-Acetyldihydrolipoamide in the cytosol. Pyruvate dehydrogenase (lipoamide) (EC 1.2.4.1), no gene assigned.
- Coenzyme A + S-Acetyldihydrolipoamide <-> Acetyl-CoA + Dihydrolipoamide in the cytosol. Pyruvate dehydrogenase (dihydrolipoamide) reversible (EC 2.3.1.12), no gene assigned.

Phenylalanine metabolism
- H2 + O2 + Phenylacetyl-CoA -> 1,2-Dihydroxy-1,2-dihydrophenylacetyl-CoA in the cytosol. Phenylacetyl-CoA oxygenase/reductase, no gene assigned.

Respiration
- ATP + Diphosphate -> ADP + Inorganic triphosphate in the cytosol. Polyphosphate kinase, encoded by G6O70_RS07155 [WP_057869087_1].

Vitamins and Cofactor Biosynthesis
- D-4'-Phosphopantothenate + CTP + L-Cysteine -> N-((R)-4-Phosphopantothenoyl)-L-cysteine + CDP + H+ + Phosphate in the cytosol. Phosphopantothenate-cysteine ligase (EC 6.3.2.5), encoded by coaBC [WP_057869054_1].

Pyridoxine Metabolism
- 2 Hydrogen peroxide + Pyridoxamine -> 2 H2O + Ammonium + 0.5 O2 + Pyridoxal in the cytosol. Pyridoxal oxidase (EC 1.4.3.5), no gene assigned.

Raffinose Metabolism
- H2O + Raffinose -> D-Fructose + Melibiose in the cytosol. Raffinose hydrolyzing enzyme (EC 3.2.1.26), encoded by G6O70_RS03375 [WP_057869724_1] or G6O70_RS11770 [WP_083481929_1].

Alternate Carbon source
- H2O + Raffinose -> D-Fructose + Melibiose in the periplasm. Raffinose hydrolase (EC 3.2.1.26), encoded by G6O70_RS11770 [WP_083481929_1].

Pentose and glucuronate interconversions
- ATP + D-Ribulose -> ADP + H+ + D-Ribulose 5-phosphate in the cytosol. RBK Dr (EC 2.7.1.16, 2.7.1.47), no gene assigned.

Glycogen and sucrose metabolism
- H2O + Sucrose 6-phosphate -> Phosphate + Sucrose in the cytosol. Sucrose-phosphate phosphatase (EC 3.1.3.24), no gene assigned.

Cell wall biosynthesis
- 2 H2O + UDP-N-acetyl-D-glucosamine -> N-Acetyl-D-glucosamine + 2 H+ + Phosphate + UMP in the cytosol. Tag O reaction for initiation of teichoic acid, no gene assigned.

Lipopolysaccharide biosynthesis
- DTDP-L-rhamnose + Nicotinamide adenine dinucleotide phosphate <-> DTDP-4-dehydro-6-deoxy-L-mannose + H+ + Nicotinamide adenine dinucleotide phosphate - reduced in the cytosol. DTDP-4-dehydrorhamnose reductase (EC 1.1.1.133), encoded by rfbD [WP_057869361_1].

Glycine, serine, alanine, and threonine metabolism
- L-Allo-threonine -> Acetaldehyde + Glycine in the cytosol. L-allo-Threonine Aldolase (EC 4.1.2.5), encoded by glyA [WP_057869232_1].
- L-Threonine -> Acetaldehyde + Glycine in the cytosol. Threonine aldolase (EC 4.1.2.5), encoded by glyA [WP_057869232_1].

Tryptophan metabolism
- 2-Oxoglutarate + L-Tryptophan <-> L-Glutamate + Indolepyruvate in the cytosol. Tryptophan transaminase (EC 2.6.1.27), encoded by G6O70_RS06210 [WP_057868899_1] or G6O70_RS08185 [WP_057869584_1].

Aminosugar metabolism
- H2O + UDP-N-acetyl-D-glucosamine -> N-Acetyl-D-mannosamine + H+ + UDP in the cytosol. UDP-N-acetyl-D-glucosamine 2-epimerase (Hydrolysis) (EC 5.1.3.7), encoded by wecB [WP_057868604_1].

Aromatic Compounds Degradation, Toluene Pathway
- H+ + Nicotinamide adenine dinucleotide - reduced + O2 + Toluene -> H2O + Nicotinamide adenine dinucleotide + Benzyl alcohol in the cytosol. Toluene monooxygenase  pWW0 (EC 1.14.13, 1.14.13.), no gene assigned.